Ubiquinone and other terpenoid-quinone biosynthesis - Acinetobacter sp. BHS4
KEGG pathway acie00130
Organism: Acinetobacter sp. BHS4 (Prokaryotes > Bacteria > other Gammaproteobacteria > Acinetobacter)
Derived from the reference map by orthology, which does not show that the pathway is active here.
Class: Metabolism > Metabolism of cofactors and vitamins

[Ubiquinone biosynthesis, prokaryotes, chorismate (+ polyprenyl-PP) => ubiquinol (module M00117, partly present)]
Step 1: Chorismate <=> 4-Hydroxybenzoate. 4-Hydroxybenzoate + Pyruvate <=> Chorismate (R01302, EC 4.1.3.40). Catalysed by chorismate lyase: KIP84_05510.
Step 2: 4-Hydroxybenzoate + all-trans-Polyprenyl diphosphate => 4-Hydroxy-3-polyprenylbenzoate. all-trans-Polyprenyl diphosphate + 4-Hydroxybenzoate <=> 4-Hydroxy-3-polyprenylbenzoate + Diphosphate (R05000, EC 2.5.1.39). Catalysed by 4-hydroxybenzoate polyprenyltransferase: ubiA (KIP84_05515).
Step 3: 4-Hydroxy-3-polyprenylbenzoate => 2-Polyprenylphenol. Reaction R04985. No gene is listed for this step.
Step 4: 2-Polyprenylphenol => 2-Polyprenyl-6-hydroxyphenol. 2-Polyprenylphenol + NADPH + H+ + Oxygen <=> 2-Polyprenyl-6-hydroxyphenol + NADP+ + H2O (R08768, EC 1.14.13.240). Catalysed by 2-polyprenylphenol 6-hydroxylase: KIP84_13250.
Step 5: 2-Polyprenyl-6-hydroxyphenol => 2-Polyprenyl-6-methoxyphenol. 2-Polyprenyl-6-hydroxyphenol + S-Adenosyl-L-methionine <=> 2-Polyprenyl-6-methoxyphenol + S-Adenosyl-L-homocysteine (R08769, EC 2.1.1.222). Catalysed by 2-polyprenyl-6-hydroxyphenyl methylase / 3-demethylubiquinone-9 3-methyltransferase: ubiG (KIP84_18385).
Step 6: 2-Polyprenyl-6-methoxyphenol => 2-Methoxy-6-all-trans-polyprenyl-1,4-benzoquinol. 2-Polyprenyl-6-methoxyphenol + Oxygen <=> 2-Methoxy-6-all-trans-polyprenyl-1,4-benzoquinol + H2O (R12658, EC 1.14.13.-). Catalysed by 2-octaprenyl-6-methoxyphenol hydroxylase: ubiH (KIP84_13255).
Step 7: 2-Methoxy-6-all-trans-polyprenyl-1,4-benzoquinol => 5-Methoxy-2-methyl-3-(all-trans-polyprenyl)benzene-1,4-diol. S-Adenosyl-L-methionine + 2-Methoxy-6-all-trans-polyprenyl-1,4-benzoquinol <=> S-Adenosyl-L-homocysteine + 5-Methoxy-2-methyl-3-(all-trans-polyprenyl)benzene-1,4-diol (R09737, EC 2.1.1.201). Catalysed by demethylmenaquinone methyltransferase / 2-methoxy-6-polyprenyl-1,4-benzoquinol methylase: ubiE (KIP84_16820).
Step 8: 5-Methoxy-2-methyl-3-(all-trans-polyprenyl)benzene-1,4-diol => 3-Demethylubiquinol. 5-Methoxy-2-methyl-3-(all-trans-polyprenyl)benzene-1,4-diol + Reduced acceptor + Oxygen <=> 3-Demethylubiquinol + Acceptor + H2O (R12067, EC 1.14.99.60). Catalysed by 3-demethoxyubiquinol 3-hydroxylase: coq7 (KIP84_06640).
Step 9: 3-Demethylubiquinol => Ubiquinol. S-Adenosyl-L-methionine + 3-Demethylubiquinol <=> S-Adenosyl-L-homocysteine + Ubiquinol (R12657, EC 2.1.1.64). Catalysed by 2-polyprenyl-6-hydroxyphenyl methylase / 3-demethylubiquinone-9 3-methyltransferase: ubiG.

[Further reactions]
Chorismate <=> Isochorismate (R01717, EC 5.4.4.2). Catalysed by isochorismate synthase: basJ (KIP84_05420).
Demethylmenaquinol => Menaquinol. Demethylmenaquinol + S-Adenosyl-L-methionine <=> Menaquinol + S-Adenosyl-L-homocysteine (R09736, EC 2.1.1.163). Catalysed by demethylmenaquinone methyltransferase / 2-methoxy-6-polyprenyl-1,4-benzoquinol methylase: ubiE.
Phylloquinone => Phylloquinol. Phylloquinone + NADH + H+ <=> Phylloquinol + NAD+ (R03816, EC 1.6.5.2). Catalysed by NAD(P)H dehydrogenase (quinone): KIP84_03640; NAD(P)H dehydrogenase (quinone): wrbA (KIP84_02445), KIP84_03930, KIP84_14335; NAD(P)H dehydrogenase (quinone): KIP84_11350.
Links 2-Polyprenyl-3-methyl-6-methoxy-1,4-benzoquinone and 2-Polyprenyl-3-methyl-5-hydroxy-6-methoxy-1,4-benzoquinone. 2-Polyprenyl-3-methyl-6-methoxy-1,4-benzoquinone + Reduced acceptor + Oxygen <=> 2-Polyprenyl-3-methyl-5-hydroxy-6-methoxy-1,4-benzoquinone + Acceptor + H2O (R08775, EC 1.14.13.-). Catalysed by 3-demethoxyubiquinol 3-hydroxylase: coq7.
Menaquinone => Menaquinol. Menaquinone + H+ + NADH <=> Menaquinol + NAD+ (R02964, EC 1.6.5.2). Catalysed by NAD(P)H dehydrogenase (quinone): KIP84_03640; NAD(P)H dehydrogenase (quinone): wrbA, KIP84_03930, KIP84_14335; NAD(P)H dehydrogenase (quinone): KIP84_11350.
3-(4-Hydroxyphenyl)pyruvate => Homogentisate. 3-(4-Hydroxyphenyl)pyruvate + Oxygen <=> Homogentisate + CO2 (R02521, EC 1.13.11.27). Catalysed by 4-hydroxyphenylpyruvate dioxygenase: hppD (KIP84_00330).
2-Polyprenyl-6-methoxyphenol + Oxygen <=> 2-Polyprenyl-6-methoxy-1,4-benzoquinone + H2O (R08773, EC 1.14.13.-). Catalysed by 2-octaprenyl-6-methoxyphenol hydroxylase: ubiH.
2-Polyprenyl-6-methoxy-1,4-benzoquinone + S-Adenosyl-L-methionine <=> 2-Polyprenyl-3-methyl-6-methoxy-1,4-benzoquinone + S-Adenosyl-L-homocysteine (R08774). Catalysed by demethylmenaquinone methyltransferase / 2-methoxy-6-polyprenyl-1,4-benzoquinol methylase: ubiE.
